# Nutrient uptake > nitrogen assimilation > nitrate assimilation > nitrate reductase

Organism: Zostera marina
Source: MapMan bin assignment (PLAZA 5.0)

Genes assigned to this bin (1):
- Zosma03g25160

Identifier: 25.1.3.1
Parent bin: Nutrient uptake > nitrogen assimilation > nitrate assimilation
